# Ildr1
Organism: Mus musculus (translated from human by orthology)
Evidence: text mining, prediction, high-throughput screens or automatic expansion of pathway diagrams; not curated as such by hand
Identifier: Q8CBR1
Protein name: Immunoglobulin-like domain-containing receptor 1

Text-mined or predicted regulation:
- Transcription factors without a cited paper, each regulates transcription of Ildr1: Batf, Bcl11a, Ebf1, Mef2a, Nfkb1, Nfkb2, Pax5, Relb, Runx3 [ReMap, DoRothEA confidence D]; Ctcf, Fos, Gata2, Gata3, Tal1, Tfap2c [PAZAR, DoRothEA confidence D]; Foxa1 [ARACNe-GTEx, PAZAR, DoRothEA confidence D]; Stat1 [JASPAR, PAZAR, DoRothEA confidence C]